MapMan bin: Protein modification > phosphorylation > CMGC protein kinase superfamily > CDK protein kinase families > protein kinase (CDK9)
Species: Medicago truncatula
Database: MapMan bin assignment (PLAZA 5.0)
Identifier: 18.4.3.1.8
Parent bin: Protein modification > phosphorylation > CMGC protein kinase superfamily > CDK protein kinase families

Genes assigned to this bin (15):
- Medtr8g092290
- Medtr6g013030
- Medtr4g118780
- Medtr7g114300
- Medtr3g098760
- Medtr1g081870
- Medtr7g011800
- Medtr5g008860
- Medtr2g090405
- Medtr2g085200
- Medtr4g078290
- Medtr1g098300
- Medtr4g109090
- Medtr8g099770
- Medtr2g020210
